Siroheme biosynthesis in Musicola paradisiaca Ech703

Class: Porphyrin-containing compound metabolism. Proteins placed by automatic annotation (unreviewed entries).

Sub-pathway: precorrin-2 from uroporphyrinogen III
Step 1 of 1: uroporphyrinogen-III C-methyltransferase (EC 2.1.1.107); sirohydrochlorin ferrochelatase (EC 4.99.1.4); precorrin-2 dehydrogenase (EC 1.3.1.76). Genes: cysG (Dd703_0861, C6CAX1)
  uroporphyrinogen III + 2 S-adenosyl-L-methionine = precorrin-2 + 2 S-adenosyl-L-homocysteine + H(+) [RHEA:32459]
  siroheme + 2 H(+) = sirohydrochlorin + Fe(2+) [RHEA:24360]
  precorrin-2 + NAD(+) = sirohydrochlorin + NADH + 2 H(+) [RHEA:15613]

Not placed at a step:
Other members. Genes: Dd703_2492 (C6C971)
